Pyruvate fermentation to lactate in Clostridium cavendishii DSM 21758

Class: Fermentation. Proteins placed by automatic annotation (unreviewed entries).

Sub-pathway: (S)-lactate from pyruvate
Step 1 of 1: L-lactate dehydrogenase (EC 1.1.1.27). Genes: ldh (SAMN02745163_01035, A0A1M6F4I6), ldh (SAMN02745163_04567, A0A1M6VTH4)
  (S)-lactate + NAD(+) = pyruvate + NADH + H(+) [RHEA:23444]
